MapMan bin: Solute transport > carrier-mediated transport > MFS superfamily > SP family > hexose transporter (SGB/GlcT)
Species: Olea europaea
Database: MapMan bin assignment (PLAZA 5.0)
Identifier: 24.2.2.1.1
Parent bin: Solute transport > carrier-mediated transport > MFS superfamily > SP family

Genes assigned to this bin (2):
- Oeu020491.1
- Oeu030790.2
